Regulon: 676740532 targets
Species: Sisymbrium irio
Database: PlantRegMap
Method: promoter motif matches that lie in conserved elements or pass the FunTFBS conservation filter

Targets with a functional binding site (FunTFBS) (2):
676754758, 676754760

Targets with a motif in a conserved element (90):
676708428, 676709782, 676709834, 676712574, 676713036, 676716366, 676716554, 676716626, 676718198, 676718728, 676719468, 676720292, 676720862, 676722052, 676722080, 676722902, 676723606, 676725374, 676727344, 676728510, 676728512, 676729902, 676731382, 676731580, 676733544,
676735292, 676736400, 676737256, 676739718, 676740586, 676741744, 676742106, 676742326, 676742660, 676743212, 676743846, 676744784, 676745178, 676745212, 676745214, 676745232, 676746546, 676748220, 676748308, 676749236, 676750034, 676751478, 676751988, 676754902, 676755220,
676756074, 676756536, 676759354, 676759392, 676759394, 676760150, 676760182, 676760516, 676761490, 676762440, 676762706, 676763576, 676764270, 676764544, 676765262, 676765824, 676766558, 676767312, 676768762, 676769166, 676769640, 676770446, 676774378, 676780744, 676780936,
676781212, 676781440, 676782980, 676783306, 676785620, 676786536, 676787500, 676788546, 676789270, 676789654, 676789754, 676789756, 676790234, 676794780, 676794882
